Trehalose biosynthesis in Paraconexibacter algicola

Class: Glycan biosynthesis. Proteins placed by automatic annotation (unreviewed entries).

Member: trehalose-phosphatase (EC 3.1.3.12). Genes: otsB (C7Y72_06805, A0A2T4UNC4)
  alpha,alpha-trehalose 6-phosphate + H2O = alpha,alpha-trehalose + phosphate [RHEA:23420]
